Ascorbate and aldarate metabolism in Nitrosopumilus maritimus (strain SCM1)
Subsystem of Path2Models BMID000000141272, a genome-scale metabolic model of Nitrosopumilus maritimus (strain SCM1). It holds 1 reaction and 1 gene.
The model assigns no subsystems; reactions are grouped by the KEGG pathway of their KEGG reaction, so a group may be only a fragment of its pathway. Arrows are two-way because the pipeline did not curate directions.

1. UDP-glucose:NAD+ 6-oxidoreductase, EC 1.1.1.22
   H2O + UDP-D-glucose(2-) + 2 NAD(+) <=> 3 H(+) + 2 NADH(2-) + UDP-alpha-D-glucuronate(3-)  (intracellular)
   Genes: MetaCyc_GI3J_93_MONOMER
   KEGG R00286